Organism: Oryza sativa Kitaake
Source: MapMan bin assignment (PLAZA 5.0)

Glutamate-glyoxylate transaminase (1):
OsKitaake07g005600

Serine-glyoxylate transaminase (1):
OsKitaake08g203300

MapMan bin: Photosynthesis > photorespiration > aminotransferase activities
Identifier: 1.3.3
Parent bin: Photosynthesis > photorespiration
Child terms with annotated genes: Photosynthesis > photorespiration > aminotransferase activities > glutamate-glyoxylate transaminase (1); Photosynthesis > photorespiration > aminotransferase activities > serine-glyoxylate transaminase (1)
